Organism: Euzebyella marina. Proteins placed by automatic annotation (unreviewed entries).

Sub-pathway: FAD from FMN
Step 1 of 1: FAD synthase (EC 2.7.7.2); riboflavin kinase (EC 2.7.1.26). Genes: D1013_18670 (A0A3G2LAM8)
  FMN + ATP + H(+) = FAD + diphosphate [RHEA:17237]
  riboflavin + ATP = FMN + ADP + H(+) [RHEA:14357]

Pathway: FAD biosynthesis (cofactor biosynthesis) in Euzebyella marina.
